Organism: Planococcus glaciei. Proteins placed by automatic annotation (unreviewed entries).

Sub-pathway: UDP from UMP (UMPK route)
Step 1 of 1: UMP kinase (EC 2.7.4.22). Genes: pyrH (HF394_00155, A0A1G8AMU9)
  UMP + ATP = UDP + ADP [RHEA:24400]

Sub-pathway: CTP from UDP
Step 2 of 2: CTP synthase (glutamine hydrolyzing) (EC 6.3.4.2). Genes: pyrG (HF394_03035, A0A7H8Q6R5)
  UTP + L-glutamine + ATP + H2O = CTP + L-glutamate + ADP + phosphate + 2 H(+) [RHEA:26426]
  UTP + NH4(+) + ATP = CTP + ADP + phosphate + 2 H(+) [RHEA:16597]
  L-glutamine + H2O = L-glutamate + NH4(+) [RHEA:15889]

Pathway: CTP biosynthesis via de novo pathway (pyrimidine metabolism) in Planococcus glaciei.
